L-methionine biosynthesis via salvage pathway in Pontixanthobacter rizhaonensis

Class: Amino-acid biosynthesis. Proteins placed by automatic annotation (unreviewed entries).

Sub-pathway: S-methyl-5-thio-alpha-D-ribose 1-phosphate from S-methyl-5'-thioadenosine (phosphorylase route)
Step 1 of 1: S-methyl-5'-thioadenosine phosphorylase (EC 2.4.2.28). Genes: mtnP (HKD42_12540, A0A848QGW2)
  S-methyl-5'-thioadenosine + phosphate = 5-(methylsulfanyl)-alpha-D-ribose 1-phosphate + adenine [RHEA:11852]
